A KEGG organism pathway
Organism: Halorussus vallis (Prokaryotes > Archaea > Methanobacteriota > Halorussus)
The steps and any description are KEGG's general ones. This genome's genes are matched to them by orthology.

[Reactions]
- 3-Ketoglutaryl-[acp] methyl ester => 3-Hydroxyglutaryl-[acp] methyl ester. 3-Ketoglutaryl-[acp] methyl ester + NADPH + H+ <=> 3-Hydroxyglutaryl-[acp] methyl ester + NADP+ (R10116, EC 1.1.1.100). Catalysed by 3-oxoacyl-[acyl-carrier protein] reductase: NGM07_01885, NGM07_12490, NGM07_16240, NGM07_17975, NGM07_23520.
- 3-Ketopimeloyl-[acp] methyl ester => 3-Hydroxypimeloyl-[acp] methyl ester. 3-Ketopimeloyl-[acp] methyl ester + NADPH + H+ <=> 3-Hydroxypimeloyl-[acp] methyl ester + NADP+ (R10120, EC 1.1.1.100). Catalysed by 3-oxoacyl-[acyl-carrier protein] reductase: NGM07_01885, NGM07_12490, NGM07_16240, NGM07_17975, NGM07_23520.
- Biotin => Biotinyl-5'-AMP. ATP + Biotin <=> Diphosphate + Biotinyl-5'-AMP (R01074, EC 6.3.4.15). Catalysed by BirA family transcriptional regulator, biotin operon repressor / biotin---[acetyl-CoA-carboxylase] ligase: NGM07_05295.
- Biotinyl-5'-AMP => Holo-[carboxylase]. Biotinyl-5'-AMP + Apo-[carboxylase] <=> AMP + Holo-[carboxylase] (R05145, EC 6.3.4.15). Catalysed by BirA family transcriptional regulator, biotin operon repressor / biotin---[acetyl-CoA-carboxylase] ligase: NGM07_05295.

The pathway described above: Biotin metabolism - Halorussus vallis
KEGG pathway haxy00780
Class: Metabolism > Metabolism of cofactors and vitamins
